Cell cycle organisation > cell cycle control > regulation > MuvB/DREAM regulatory complexes > E2F-DP dimer > component DPa/b
Avicennia marina, MapMan bin assignment (PLAZA 5.0)

Identifier: 13.1.2.1.4.2
Parent bin: Cell cycle organisation > cell cycle control > regulation > MuvB/DREAM regulatory complexes > E2F-DP dimer

Genes assigned to this bin (1):
- MSTRG.26160
